Valine, leucine, and isoleucine metabolism in Bacillus cihuensis FJAT 14515
Subsystem of EMBL GEMs Bacillus cihuensis FJAT 14515, a genome-scale metabolic model of Bacillus cihuensis FJAT 14515. It holds 19 reactions and 16 genes.
The model file names no subsystems; reactions are grouped by the subsystem or pathway that their identifiers have in BiGG, VMH, KEGG or MetaCyc, so a group may be only a fragment of its pathway.

reaction | equation | compartment | EC | gene rule | PMID
3HBCOAHL: 3-hydroxyisobutyryl-CoA hydrolase | H2O + (S)-3-Hydroxyisobutyryl-CoA -> Coenzyme A + H+ + 3-Hydroxy-2-methylpropanoate | cytosol | 3.1.2.4 | - | -
ACLS: Acetolactate synthase | H+ + 2 Pyruvate -> (S)-2-Acetolactate + CO2 | cytosol | 2.2.1.6 | WP_028392133.1 and WP_028392134.1 | -
KARA1: Ketol-acid reductoisomerase (2,3-dihydroxy-3-methylbutanoate) | (R)-2,3-Dihydroxy-3-methylbutanoate + Nicotinamide adenine dinucleotide phosphate <-> (S)-2-Acetolactate + H+ + Nicotinamide adenine dinucleotide phosphate - reduced | cytosol | 1.1.1.86 | WP_028392132.1 | -
ACOADH2: Acyl CoA dehydrogenase  isobutyryl CoA | O2 + 2 Isobutyryl-CoA -> 2 H2O + 2 2-Methylprop-2-enoyl-CoA | cytosol | 1.3.99.2 | WP_028390761.1 or WP_028391034.1 or WP_028393678.1 | -
DHAD1: Dihydroxy-acid dehydratase (2,3-dihydroxy-3-methylbutanoate) | (R)-2,3-Dihydroxy-3-methylbutanoate -> 3-Methyl-2-oxobutanoate + H2O | cytosol | 4.2.1.9 | WP_028391476.1 or WP_028391686.1 | -
IPPS: 2-isopropylmalate synthase | 3-Methyl-2-oxobutanoate + Acetyl-CoA + H2O -> 3-Carboxy-3-hydroxy-4-methylpentanoate + Coenzyme A + H+ | cytosol | 2.3.3.13 | WP_028390863.1 or WP_028392131.1 | -
IPPMIb: 2-isopropylmalate hydratase | 2-Isopropylmaleate + H2O <-> 3-Carboxy-3-hydroxy-4-methylpentanoate | cytosol | 4.2.1.33 | WP_028392128.1 and WP_028392129.1 | -
VALDHr: Valine dehydrogenase | H2O + Nicotinamide adenine dinucleotide + L-Valine <-> 3-Methyl-2-oxobutanoate + H+ + Nicotinamide adenine dinucleotide - reduced + Ammonium | cytosol | 1.4.1.23, 1.4.1.9 | WP_028391719.1 | -
VALTA: Valine transaminase | 2-Oxoglutarate + L-Valine <-> 3-Methyl-2-oxobutanoate + L-Glutamate | cytosol | 2.6.1.6 | WP_028391324.1 | -
ILETA: Isoleucine transaminase | 2-Oxoglutarate + L-Isoleucine <-> (S)-3-Methyl-2-oxopentanoate + L-Glutamate | cytosol | 2.6.1.42 | WP_028391324.1 | -
LEUTA: Leucine transaminase | 2-Oxoglutarate + L-Leucine <-> 4-Methyl-2-oxopentanoate + L-Glutamate | cytosol | 2.6.1.67 | WP_028391324.1 | -
LLEUDr: L leucine dehydrogenase | H2O + L-Leucine + Nicotinamide adenine dinucleotide <-> 4-Methyl-2-oxopentanoate + H+ + Nicotinamide adenine dinucleotide - reduced + Ammonium | cytosol | 1.4.1.9 | WP_028391719.1 | -
IPMD: 3-isopropylmalate dehydrogenase | 3-Carboxy-2-hydroxy-4-methylpentanoate + Nicotinamide adenine dinucleotide -> 3-Carboxy-4-methyl-2-oxopentanoate + H+ + Nicotinamide adenine dinucleotide - reduced | cytosol | 1.1.1.85 | WP_028392130.1 | -
OMCDC: 2-Oxo-4-methyl-3-carboxypentanoate decarboxylation | 3-Carboxy-4-methyl-2-oxopentanoate + H+ -> 4-Methyl-2-oxopentanoate + CO2 | cytosol | 1.1.1.85 | none (spontaneous) | -
IPPMIa: 3-isopropylmalate dehydratase | 3-Carboxy-2-hydroxy-4-methylpentanoate <-> 2-Isopropylmaleate + H2O | cytosol | 4.2.1.33 | WP_028392128.1 and WP_028392129.1 | -
THRD_L: L-threonine deaminase | L-Threonine -> 2-Oxobutanoate + Ammonium | cytosol | 4.3.1.19 | WP_028391467.1 | -
ACHBS: 2-aceto-2-hydroxybutanoate synthase | 2-Oxobutanoate + H+ + Pyruvate -> (S)-2-Aceto-2-hydroxybutanoate + CO2 | cytosol | 2.2.1.6 | WP_028392133.1 and WP_028392134.1 | -
KARA2: Ketol-acid reductoisomerase (2-Acetolactate) | (S)-2-Aceto-2-hydroxybutanoate + H+ + Nicotinamide adenine dinucleotide phosphate - reduced <-> (R)-2,3-Dihydroxy-3-methylpentanoate + Nicotinamide adenine dinucleotide phosphate | cytosol | 1.1.1.86 | WP_028392132.1 | -
DHAD2: Dihydroxy-acid dehydratase (2,3-dihydroxy-3-methylpentanoate) | (R)-2,3-Dihydroxy-3-methylpentanoate -> (S)-3-Methyl-2-oxopentanoate + H2O | cytosol | 4.2.1.9 | WP_028391476.1 or WP_028391686.1 | -

Genes: WP_028392133.1, WP_028392134.1, WP_028390761.1, WP_028391034.1, WP_028393678.1, WP_028391476.1, WP_028391686.1, WP_028391324.1, WP_028392130.1, WP_028392128.1, WP_028392129.1, WP_028390863.1, WP_028392131.1, WP_028392132.1, WP_028391719.1, WP_028391467.1